A KEGG organism pathway
Organism: Pogonomyrmex barbatus (red harvester ant) (Eukaryotes > Animals > Insects > Hymenoptera)
Projected from a reference pathway through KEGG orthologs, so not all of it need apply to this organism.

Genes:
  Ubi-p63E (105426644): polyubiquitin-B isoform X1 [K08770]
  105429863: polyubiquitin-B [K08770]
  RpL40 (105427458): ubiquitin-60S ribosomal protein L40 [K02927]
  RpS27A (105430411): ubiquitin-40S ribosomal protein S27a [K02977]
  Uba1 (105434116): ubiquitin-like modifier-activating enzyme 1 [K03178; EC 6.2.1.45]
  Aos1 (105432967): SUMO-activating enzyme subunit 1 [K10684; EC 6.2.1.45]
  Uba2 (105429240): SUMO-activating enzyme subunit 2 [K10685; EC 6.2.1.45]
  Uba3 (105431396): NEDD8-activating enzyme E1 catalytic subunit [K10686; EC 6.2.1.64]
  Ubc6 (105431568): ubiquitin-conjugating enzyme E2-17 kDa isoform X1 [K10573; EC 2.3.2.23]
  vih (105427398): ubiquitin-conjugating enzyme E2 [K06688; EC 2.3.2.23]

This pathway is Ubiquitin mediated proteolysis - Pogonomyrmex barbatus (red harvester ant).
KEGG pathway pbar04120
Class: Genetic Information Processing > Folding, sorting and degradation
